Glycerophospholipid metabolism in Pseudomonas deceptionensis

Class: Membrane lipid metabolism. Proteins placed by automatic annotation (unreviewed entries).

Member: glycerol-3-phosphate dehydrogenase [NAD(P)(+)] (EC 1.1.1.94); glycerol-3-phosphate dehydrogenase (NAD(+)) (EC 1.1.1.8). Genes: gpsA (SAMN04489800_4119, A0A0J6J550)
  sn-glycerol 3-phosphate + NAD(+) = dihydroxyacetone phosphate + NADH + H(+) [RHEA:11092]
  sn-glycerol 3-phosphate + NADP(+) = dihydroxyacetone phosphate + NADPH + H(+) [RHEA:11096]
